A KEGG organism pathway
Organism: Ectopseudomonas mendocina ymp (Prokaryotes > Bacteria > other Gammaproteobacteria > Ectopseudomonas)
The steps and any description are KEGG's general ones. This genome's genes are matched to them by orthology.

Reactions
1-Hydroxymethylnaphthalene => 1-Naphthaldehyde. 1-Hydroxymethylnaphthalene + NAD+ <=> 1-Naphthaldehyde + NADH + H+ (R06917, EC 1.1.1.1). Catalysed by S-(hydroxymethyl)glutathione dehydrogenase / alcohol dehydrogenase: Pmen_3028; alcohol dehydrogenase, propanol-preferring: Pmen_0120.
(2-Naphthyl)methanol => 2-Naphthaldehyde. (2-Naphthyl)methanol + NAD+ <=> 2-Naphthaldehyde + NADH + H+ (R06927, EC 1.1.1.1). Catalysed by S-(hydroxymethyl)glutathione dehydrogenase / alcohol dehydrogenase: Pmen_3028; alcohol dehydrogenase, propanol-preferring: Pmen_0120.

This pathway is Naphthalene degradation - Ectopseudomonas mendocina ymp.
KEGG pathway pmy00626
Class: Metabolism > Xenobiotics biodegradation and metabolism
